Ribosome - Cronobacter turicensis
KEGG pathway ctu03010
Organism: Cronobacter turicensis (Prokaryotes > Bacteria > Enterobacteria > Cronobacter)
The steps and any description are KEGG's general ones. This genome's genes are matched to them by orthology.
Class: Genetic Information Processing > Translation

[Genes]
- CTU_R0010: 16S ribosomal RNA [K01977]
- CTU_R00120: 16S ribosomal RNA [K01977]
- CTU_R00200: 16S ribosomal RNA [K01977]
- CTU_R00340: 16S ribosomal RNA [K01977]
- CTU_R00830: 16S ribosomal RNA [K01977]
- CTU_R01020: 16S ribosomal RNA [K01977]
- CTU_R01100: 16S ribosomal RNA [K01977]
- CTU_R00140: 23S ribosomal RNA [K01980]
- CTU_R00230: 23S ribosomal RNA [K01980]
- CTU_R00370: 23S ribosomal RNA [K01980]
- CTU_R0040: 23S ribosomal RNA [K01980]
- CTU_R00800: 23S ribosomal RNA [K01980]
- CTU_R01000: 23S ribosomal RNA [K01980]
- CTU_R01070: 23S ribosomal RNA [K01980]
- CTU_R00150: 5S ribosomal RNA [K01985]
- CTU_R00240: 5S ribosomal RNA [K01985]
- CTU_R00260: 5S ribosomal RNA [K01985]
- CTU_R00380: 5S ribosomal RNA [K01985]
- CTU_R0050: 5S ribosomal RNA [K01985]
- CTU_R00790: 5S ribosomal RNA [K01985]
- CTU_R00990: 5S ribosomal RNA [K01985]
- CTU_R01060: 5S ribosomal RNA [K01985]
- rpsA (CTU_15170): 30S ribosomal protein S1 [K02945]
- rpsB (CTU_07970): 30S ribosomal protein S2 [K02967]
- rpsC (CTU_38410): 30S ribosomal protein S3 [K02982]
- rpsD (CTU_38240): 30S ribosomal protein S4 [K02986]
- rpsE (CTU_38300): 30S ribosomal protein S5 [K02988]
- rpsF (CTU_36700): 30S ribosomal protein S6 [K02990]
- rpsG (CTU_38550): 30S ribosomal protein S7 [K02992]
- rpsH (CTU_38330): 30S ribosomal protein S8 [K02994]
- rpsI (CTU_03620): 30S ribosomal protein S9 [K02996]
- rpsJ (CTU_38480): 30S ribosomal protein S10 [K02946]
- rpsK (CTU_38250): 30S ribosomal protein S11 [K02948]
- rpsL (CTU_38560): 30S ribosomal protein S12 [K02950]
- rpsM (CTU_38260): 30S ribosomal protein S13 [K02952]
- rpsN (CTU_38340): 30S ribosomal protein S14 [K02954]
- rpsO (CTU_04130): 30S ribosomal protein S15 [K02956]
- rpsP (CTU_31960): 30S ribosomal protein S16 [K02959]
- rpsQ (CTU_38380): 30S ribosomal protein S17 [K02961]
- rpsR (CTU_36680): 30S ribosomal protein S18 [K02963]
- rpsS (CTU_38430): 30S ribosomal protein S19 [K02965]
- rpsT (CTU_06490): 30S ribosomal protein S20 [K02968]
- rpsU (CTU_35300): 30S ribosomal protein S21 [K02970]
- rplA (CTU_02910): 50S ribosomal protein L1 [K02863]
- rplB (CTU_38440): 50S ribosomal protein L2 [K02886]
- rplC (CTU_38470): 50S ribosomal protein L3 [K02906]
- rplD (CTU_38460): 50S ribosomal protein L4 [K02926]
- rplE (CTU_38350): 50S ribosomal protein L5 [K02931]
- rplF (CTU_38320): 50S ribosomal protein L6 [K02933]
- rplI (CTU_36670): 50S ribosomal protein L9 [K02939]
- rplJ (CTU_02920): 50S ribosomal protein L10 [K02864]
- rplK (CTU_02900): 50S ribosomal protein L11 [K02867]
- rplL (CTU_02930): 50S ribosomal protein L7/L12 [K02935]
- rplM (CTU_03610): 50S ribosomal protein L13 [K02871]
- rplN (CTU_38370): 50S ribosomal protein L14 [K02874]
- rplO (CTU_38280): 50S ribosomal protein L15 [K02876]
- rplP (CTU_38400): 50S ribosomal protein L16 [K02878]
- rplQ (CTU_38220): 50S ribosomal protein L17 [K02879]
- rplR (CTU_38310): 50S ribosomal protein L18 [K02881]
- rplS (CTU_31930): 50S ribosomal protein L19 [K02884]
- rplT (CTU_18480): 50S ribosomal protein L20 [K02887]
- rplU (CTU_03930): 50S ribosomal protein L21 [K02888]
- rplV (CTU_38420): 50S ribosomal protein L22 [K02890]
- rplW (CTU_38450): 50S ribosomal protein L23 [K02892]
- rplX (CTU_38360): 50S ribosomal protein L24 [K02895]
- rplY (CTU_28520): 50S ribosomal protein L25 [K02897]
- rpmA (CTU_03940): 50S ribosomal protein L27 [K02899]
- rpmB (CTU_41420): 50S ribosomal protein L28 [K02902]
- rpmC (CTU_38390): 50S ribosomal protein L29 [K02904]
- rpmD (CTU_38290): 50S ribosomal protein L30 [K02907]
- rpmE (CTU_01780): 50S ribosomal protein L31 [K02909]
- rpmE2 (CTU_10640): 50S ribosomal protein L31 type B [K02909]
- rpmF (CTU_16680): 50S ribosomal protein L32 [K02911]
- rpmG (CTU_41410): 50S ribosomal protein L33 [K02913]
- CTU_00375: 50S ribosomal protein L34 [K02914]
- rpmI (CTU_18470): 50S ribosomal protein L35 [K02916]
- CTU_10650: hypothetical protein [K02919]
